Organism: Punica granatum
Source: MapMan bin assignment (PLAZA 5.0)

Genes assigned to this bin (1):
- PGR044G0817

MapMan bin: Cell cycle organisation > DNA replication > preinitiation > MCM replicative DNA helicase complex > component MCM6
Identifier: 13.2.1.2.5
Parent bin: Cell cycle organisation > DNA replication > preinitiation > MCM replicative DNA helicase complex
